MapMan bin: Protein modification > glycosylation > N-linked glycosylation > dolichol-phosphate-linked oligosaccharide precursor assembly > flippase (RFT1)
Species: Lupinus albus
Database: MapMan bin assignment (PLAZA 5.0)
Identifier: 18.1.1.4.12
Parent bin: Protein modification > glycosylation > N-linked glycosylation > dolichol-phosphate-linked oligosaccharide precursor assembly

Genes assigned to this bin (1):
- Lalb_Chr04g0258171
